S-adenosylmethioninamine biosynthesis in Thrips palmi

Class: Amine and polyamine biosynthesis. Proteins placed by automatic annotation (unreviewed entries).

Sub-pathway: S-adenosylmethioninamine from S-adenosyl-L-methionine
Step 1 of 1: adenosylmethionine decarboxylase (EC 4.1.1.50). Genes: LOC117646750 (A0A6P8Z2D4)
  S-adenosyl-L-methionine + H(+) = S-adenosyl 3-(methylsulfanyl)propylamine + CO2 [RHEA:15981]
